Protein homeostasis > ubiquitin-proteasome system > ubiquitin-fold protein deconjugation > RUB deconjugation > COP9 signalosome complex > component CSN7
Quercus lobata, MapMan bin assignment (PLAZA 5.0)

Identifier: 19.2.3.3.1.7
Parent bin: Protein homeostasis > ubiquitin-proteasome system > ubiquitin-fold protein deconjugation > RUB deconjugation > COP9 signalosome complex

Genes assigned to this bin (3):
- FUS5 (Proteasome component (PCI) domain protein)
- LOC115969753 (COP9 signalosome complex subunit 7-like)
- QL02p060801
